Regulation of Expression and Function of Type I Classical Cadherins

Organism: Rattus norvegicus
Source: Reactome R-RNO-9764274; GO: regulation of cell-cell adhesion mediated by cadherin (GO:2000047)

Inferred computationally, by protein orthology, from the curated human pathway; names of forms and residue numbers follow that pathway's proteins.

References, PMID: 28507022, 22555008, 28268172, 25276428, 38045551

Part of: Regulation of Homotypic Cell-Cell Adhesion
Child pathways:
- Regulation of CDH1 Expression and Function

Genes (sub-pathways included) (121): A0A0G2K736, A0A8I5ZNE7, A0A8I5ZYY0, A0A8I6A7P3, A0A8I6AFW8, A0A8I6AGQ8, A0A8I6G5V3, Adrm1, Arhgap32, B1H235, B5DFB2, Canx, Cbll1, Cdh1, Csnk2a1, Csnk2a2, Csnk2b, Ctbp1, Ctbp2, Ctnna1, Ctnnb1, Ctnnd1, Ctsb, Ctsl, Ctss, D3ZJ08, D3ZXP3, Dad1, Ddost, Dnm2, Dnttip1, Eed, Eps15, Ezh2, Furin, Fyn, Ganab, H2ab2, H2ac1, H2ac10, H2ac18, H2ac4, H2aj, H2az2, H2bc1, H2bc4, H2bcl1, H3c10, H3f3b, H4c2, Hdac1, Hdac2, Hist1h2ai, Hist1h2bq, Hist3h2ba, Jup, Kmt5a, M0RBQ5, Mogs, Mphosph8, Mtbp, Ost4, Ostc, Pcsk6, Pcsk7, Pip5k1c, Pomt1, Pomt2, Prkcsh, Psma1, Psma2, Psma3, Psma4, Psma5, Psma6, Psma7, Psmb1, Psmb2, Psmb3, Psmb4, Psmb5, Psmb6, Psmb6l1, Psmb7, Psmc1, Psmc2, Psmc3, Psmc4, Psmc5, Psmd1, Psmd11, Psmd12, Psmd13, Psmd2, Psmd6, Psmd7, Psmd8, Q4V8E2, Rack1, Rbbp7, Rpn1, Rpn2, Rps27a, Sec11a, Sec11c, Sirt1, Smarca4, Spcs1, Spcs2, Spcs3, Src, Suz12, Tle1, Tmem258b, Twist1, Uba52, Ubb, Ubc, Vcl, Zeb1, Zmym2